Organism: Microbacteriaceae bacterium SG E 30 P1, genome GCA_020535405.1 (Actinomycetota); 4 of 7 orthologous groups of one pathway present.

- Dcd, dCTP deaminase (COG0717; EC 3.5.4.13): LH407_06800 (UDF14564.1, 201 aa)
- Dut, dUTP pyrophosphatase (dUTPase) (COG0756; EC 3.6.1.23): LH407_14080 (UDF13268.1, 144 aa)
- ThyX, Thymidylate synthase, FAD-dependent (COG1351; EC 2.1.1.148): LH407_01700 (UDF13592.1, 257 aa)
- Tmk, Thymidylate kinase (COG0125; EC 2.7.4.9): LH407_10030 (UDF12491.1, 203 aa)
Not found in this genome: NrdD (COG1328), Dut2 (COG4508), ThyA (COG0207)

Pathway or system: Thymidylate biosynthesis.
